Organism: Mus musculus
Source: Rat Genome Database disease ontology annotations
Evidence codes: ISO sequence orthology

Genes annotated directly (1):
- Lemd3 (LEM domain containing 3): ISO from ClinVar PMID:25741868

Disease: Gorham's disease
A syndrome that is characterized by bone loss (osteolysis) which is often associated with swelling or abnormal blood vessel growth (angiomatous proliferation). Bone loss can occur in just one bone or spread to soft tissue and adjacent bones.
Identifier: DOID:4837
Synonyms: diffuse cystic angiomatosis of bone; disappearing bone disease; essential osteolyses; essential osteolysis; Gorham Disease; Gorham-Stout Disease
Parent terms: is a bone development disease; is a syndrome; is a Osteolysis
